Organism: Eucalyptus grandis
Source: MapMan bin assignment (PLAZA 5.0)

Genes assigned to this bin (4):
Eucgr.H04425, LOC104416527, LOC104427641, LOC104453551

MapMan bin: Vesicle trafficking > exocytic trafficking > exocytosis regulation > Exocyst-associated SCD complex > component SCD2
Identifier: 22.5.2.1.2
Parent bin: Vesicle trafficking > exocytic trafficking > exocytosis regulation > Exocyst-associated SCD complex
